Organism: Mus musculus (translated from human by orthology)
Evidence: text mining, prediction, high-throughput screens or automatic expansion of pathway diagrams; not curated as such by hand

Text-mined or predicted regulation:
Transcription factors without a cited paper, each regulates transcription of [this gene product]: Cebpa, Ctcf, Fos, Foxa1, Gata3, Stat1, Tfap2c [PAZAR, DoRothEA confidence D]

Target: Tmeff1
Identifier: Q6PFE7
Protein name: Tomoregulin-1